Pathway: Proteasome - Terrabacter sp. C0L_2
KEGG pathway ted03050
Organism: Terrabacter sp. C0L_2 (Prokaryotes > Bacteria > Actinomycetota > Terrabacter)
Genes are placed on KEGG's reference pathway by orthology. The organism may not use every step.
Class: Genetic Information Processing > Folding, sorting and degradation

[Genes]
arc (U5C87_14555): proteasome ATPase [K13527]
prcA (U5C87_14605): proteasome subunit alpha [K03432; EC 3.4.25.1]
prcB (U5C87_14600): proteasome subunit beta [K03433; EC 3.4.25.1]
